Pathway: Tryptophan metabolism - Pseudobacillus badius
KEGG pathway bbad00380
Organism: Pseudobacillus badius (Prokaryotes > Bacteria > Bacilli > Pseudobacillus)
Derived from the reference map by orthology, which does not show that the pathway is active here.
Class: Metabolism > Amino acid metabolism

Reactions
- L-Tryptophan => L-Formylkynurenine. L-Tryptophan + Oxygen <=> L-Formylkynurenine (R00678, EC 1.13.11.11). Catalysed by tryptophan 2,3-dioxygenase: kynA (K7T73_19145).
- L-Formylkynurenine => L-Kynurenine. L-Formylkynurenine + H2O <=> Formate + L-Kynurenine (R01959, EC 3.5.1.9). Catalysed by arylformamidase: kynB (K7T73_19140).
- 3-Hydroxy-L-kynurenine => 3-Hydroxyanthranilate. 3-Hydroxy-L-kynurenine + H2O <=> 3-Hydroxyanthranilate + L-Alanine (R02668, EC 3.7.1.3). Catalysed by kynureninase: kynU (K7T73_07160).
- 3-Hydroxyanthranilate => Cinnavalininate. 2 3-Hydroxyanthranilate + 4 Oxygen <=> Cinnavalininate + 2 Superoxide + 2 Hydrogen peroxide + 2 H+ (R02670, EC 1.11.1.6). Catalysed by catalase: K7T73_19335, katA (K7T73_19425).
- Indole-3-acetaldehyde => Indole-3-acetate. Indole-3-acetaldehyde + NAD+ + H2O <=> Indole-3-acetate + NADH + H+ (R02678, EC 1.2.1.3). Catalysed by aldehyde dehydrogenase (NAD+): K7T73_07535, K7T73_17840, K7T73_21160, K7T73_21280.
- L-Formylkynurenine => Formylanthranilate. L-Formylkynurenine + H2O <=> Formylanthranilate + L-Alanine (R03936, EC 3.7.1.3). Catalysed by kynureninase: kynU.
- Formylanthranilate => Anthranilate. Formylanthranilate + H2O <=> Formate + Anthranilate (R00988, EC 3.5.1.9). Catalysed by arylformamidase: kynB.
- L-Kynurenine => Anthranilate. L-Kynurenine + H2O <=> Anthranilate + L-Alanine (R00987, EC 3.7.1.3). Catalysed by kynureninase: kynU.
- 3-Hydroxykynurenamine => 4,8-Dihydroxyquinoline. 3-Hydroxykynurenamine + Oxygen <=> 4,8-Dihydroxyquinoline + Ammonia + Hydrogen peroxide (R04907, EC 1.4.3.4). Catalysed by monoamine oxidase: K7T73_10520.
- 2-Oxoadipate => Glutaryl-CoA. 2-Oxoadipate + CoA + NAD+ <=> Glutaryl-CoA + CO2 + NADH + H+ (R01933, EC 1.2.1.-). Catalysed by dihydrolipoyl dehydrogenase: lpdA (K7T73_05485), lpdA (K7T73_12080), lpdA (K7T73_17775), lpdA (K7T73_18015); 2-oxoglutarate dehydrogenase E2 component (dihydrolipoamide succinyltransferase): odhB (K7T73_07865).
- Crotonoyl-CoA => (S)-3-Hydroxybutanoyl-CoA. (S)-3-Hydroxybutanoyl-CoA <=> Crotonoyl-CoA + H2O (R03026, EC 4.2.1.17). Catalysed by enoyl-CoA hydratase: K7T73_17850.
- Acetoacetyl-CoA => Acetyl-CoA. 2 Acetyl-CoA <=> CoA + Acetoacetyl-CoA (R00238, EC 2.3.1.9). Catalysed by acetyl-CoA C-acetyltransferase: K7T73_14400, K7T73_14580, K7T73_18920.
- 5-Hydroxy-N-formylkynurenine => 5-Hydroxykynurenine. 5-Hydroxy-N-formylkynurenine + H2O <=> 5-Hydroxykynurenine + Formate (R04911, EC 3.5.1.9). Catalysed by arylformamidase: kynB.
- 5-Hydroxykynurenamine => 4,6-Dihydroxyquinoline. 5-Hydroxykynurenamine + H2O + Oxygen <=> 4,6-Dihydroxyquinoline + Ammonia + Hydrogen peroxide + H2O (R04908, EC 1.4.3.4). Catalysed by monoamine oxidase: K7T73_10520.
- Serotonin => 5-Hydroxyindoleacetaldehyde. Serotonin + H2O + Oxygen <=> 5-Hydroxyindoleacetaldehyde + Ammonia + Hydrogen peroxide (R02908, EC 1.4.3.4). Catalysed by monoamine oxidase: K7T73_10520.
- 5-Hydroxyindoleacetaldehyde => 5-Hydroxyindoleacetate. 5-Hydroxyindoleacetaldehyde + NAD+ + H2O <=> 5-Hydroxyindoleacetate + H+ + NADH (R04903, EC 1.2.1.3). Catalysed by aldehyde dehydrogenase (NAD+): K7T73_07535, K7T73_17840, K7T73_21160, K7T73_21280.
- Tryptamine => Indole-3-acetaldehyde. Tryptamine + H2O + Oxygen <=> Indole-3-acetaldehyde + Ammonia + Hydrogen peroxide (R02173, EC 1.4.3.4). Catalysed by monoamine oxidase: K7T73_10520.
